Biosynthesis of unsaturated fatty acids in Burkholderia oklahomensis C6786
Subsystem of 441162.11 (emmamglass/ProbioticsAndWomensHealth), a genome-scale metabolic model of Burkholderia oklahomensis C6786. It holds 3 reactions and 26 genes.
The model file names no subsystems; reactions are grouped by the subsystem or pathway that their identifiers have in BiGG, VMH, KEGG or MetaCyc, so a group may be only a fragment of its pathway.
The model names genes by KEGG entries, such as boc:BG90_5175. These are probably homologs, not this organism's own genes.

- 3-Oxostearoyl-CoA + NADPH + H+ ⇌ 3-Hydroxystearoyl-CoA + NADP in the cytosol. rxn07573 (EC 1.1.1.-), encoded by boc:BG90_5175 or bok:DM82_1683 or hyz:AXW84_22635 or paef:R50345_11115 or pdu:PDUR_23775 or boc:BG90_4339 or bok:DM82_449 or sti:Sthe_2845 or vaa:AX767_10300 or rpb:RPB_3848 or mcab:HXZ27_14050 or lpav:PLANPX_3742 or rhh:E0Z06_10280 or rht:NT26_0715 or gym:GYMC10_3804 or ead:OV14_a1569 or boc:BG90_5556 or tti:THITH_04725 or saca:FFV09_08860 or bok:DM82_576 or bfd:NCTC4823_00087 or aoz:HUE56_06650 or ppy:PPE_04580 or afw:Anae109_1889 or bok:DM82_2060.
- (6Z,9Z,12Z,15Z,18Z,21Z)-3-Hydroxytetracosahexa-6,9,12,15,18,21- enoyl-CoA ⇌ (2E,6Z,9Z,12Z,15Z,18Z,21Z)-Tetracosahepta-2,6,9,12,15,18,21-enoyl- CoA + H2O in the cytosol. rxn07725 (EC 4.2.1.-), encoded by boc:BG90_1514.
- (6Z,9Z,12Z,15Z,18Z)-3-Hydroxytetracosapenta-6,9,12,15,18-enoyl-CoA ⇌ (2E,6Z,9Z,12Z,15Z,18Z)-Tetracosahexa-2,6,9,12,15,18-enoyl-CoA + H2O in the cytosol. rxn07741 (EC 4.2.1.-), encoded by boc:BG90_1514.